Carbon fixation in photosynthetic organisms - Cyanobacterium endosymbiont of Rhopalodia gibberula
KEGG pathway cer00710
Organism: Cyanobacterium endosymbiont of Rhopalodia gibberula (Prokaryotes > Bacteria > Cyanobacteriota > unclassified Cyanobacteria)
Derived from the reference map by orthology, which does not show that the pathway is active here.
Class: Metabolism > Energy metabolism

Reductive pentose phosphate cycle (Calvin cycle) (module M00165, partly present):
1) CO2 + D-Ribulose 1,5-bisphosphate => 3-Phospho-D-glycerate. D-Ribulose 1,5-bisphosphate + CO2 + H2O <=> 2 3-Phospho-D-glycerate (R00024, EC 4.1.1.39). Catalysed by ribulose-bisphosphate carboxylase small chain: RGRSB_1389.
2) 3-Phospho-D-glycerate => 3-Phospho-D-glyceroyl phosphate. ATP + 3-Phospho-D-glycerate <=> ADP + 3-Phospho-D-glyceroyl phosphate (R01512, EC 2.7.2.3). Catalysed by phosphoglycerate kinase: pgk (RGRSB_0564).
3) 3-Phospho-D-glyceroyl phosphate => D-Glyceraldehyde 3-phosphate. D-Glyceraldehyde 3-phosphate + Orthophosphate + NAD+ <=> 3-Phospho-D-glyceroyl phosphate + NADH + H+ (R01061, EC 1.2.1.12, 1.2.1.59). Catalysed by glyceraldehyde 3-phosphate dehydrogenase (phosphorylating): gap (RGRSB_1020); glyceraldehyde-3-phosphate dehydrogenase (NAD(P)+) (phosphorylating): RGRSB_1341. Alternatively: D-Glyceraldehyde 3-phosphate + Orthophosphate + NADP+ <=> 3-Phospho-D-glyceroyl phosphate + NADPH + H+ (R01063, EC 1.2.1.59). Catalysed by glyceraldehyde-3-phosphate dehydrogenase (NAD(P)+) (phosphorylating): RGRSB_1341.
4) D-Glyceraldehyde 3-phosphate <=> Glycerone phosphate (R01015, EC 5.3.1.1). Catalysed by triosephosphate isomerase (TIM): tpiA (RGRSB_1486).
5) D-Glyceraldehyde 3-phosphate + Glycerone phosphate => D-Fructose 1,6-bisphosphate. D-Fructose 1,6-bisphosphate <=> Glycerone phosphate + D-Glyceraldehyde 3-phosphate (R01068, EC 4.1.2.13). Catalysed by fructose-bisphosphate aldolase, class II: RGRSB_1196.
6) D-Fructose 1,6-bisphosphate => D-Fructose 6-phosphate. D-Fructose 1,6-bisphosphate + H2O <=> D-Fructose 6-phosphate + Orthophosphate (R00762, EC 3.1.3.11). Catalysed by fructose-1,6-bisphosphatase I: RGRSB_1228.
7) D-Fructose 6-phosphate + D-Glyceraldehyde 3-phosphate <=> D-Erythrose 4-phosphate + D-Xylulose 5-phosphate (R01067, EC 2.2.1.1). Catalysed by transketolase: tktA (RGRSB_0128).
8) D-Erythrose 4-phosphate + Glycerone phosphate => Sedoheptulose 1,7-bisphosphate. Sedoheptulose 1,7-bisphosphate <=> Glycerone phosphate + D-Erythrose 4-phosphate (R01829, EC 4.1.2.13). Catalysed by fructose-bisphosphate aldolase, class II: RGRSB_1196.
9) From the product of step 7: D-Erythrose 4-phosphate + D-Fructose 6-phosphate => Sedoheptulose 7-phosphate + D-Glyceraldehyde 3-phosphate. Sedoheptulose 7-phosphate + D-Glyceraldehyde 3-phosphate <=> D-Erythrose 4-phosphate + D-Fructose 6-phosphate (R08575, EC 2.2.1.2). Catalysed by transaldolase: talA (RGRSB_1877).
10) From the product of step 8: Sedoheptulose 1,7-bisphosphate => Sedoheptulose 7-phosphate. Reaction R01845. No gene is listed for this step.
11) Sedoheptulose 7-phosphate + D-Glyceraldehyde 3-phosphate <=> D-Ribose 5-phosphate + D-Xylulose 5-phosphate (R01641, EC 2.2.1.1). Catalysed by transketolase: tktA.
12) D-Ribose 5-phosphate <=> D-Ribulose 5-phosphate (R01056, EC 5.3.1.6). Catalysed by ribose 5-phosphate isomerase A: rpiA (RGRSB_0410).
13) From the product of step 11: D-Xylulose 5-phosphate => D-Ribulose 5-phosphate. D-Ribulose 5-phosphate <=> D-Xylulose 5-phosphate (R01529, EC 5.1.3.1). Catalysed by ribulose-phosphate 3-epimerase: rpe (RGRSB_0962).
14) D-Ribulose 5-phosphate => D-Ribulose 1,5-bisphosphate. ATP + D-Ribulose 5-phosphate <=> ADP + D-Ribulose 1,5-bisphosphate (R01523, EC 2.7.1.19). Catalysed by phosphoribulokinase: prk (RGRSB_1461).

Further reactions:
  Phosphoenolpyruvate => Oxaloacetate. Orthophosphate + Oxaloacetate <=> H2O + Phosphoenolpyruvate + CO2 (R00345, EC 4.1.1.31). Catalysed by phosphoenolpyruvate carboxylase: ppc (RGRSB_0745).
